# Familial Hyperbeta- and Prebetalipoproteinemia

Organism: Mus musculus
Source: Rat Genome Database disease ontology annotations
Evidence codes: ISO sequence orthology

Genes annotated directly (1):
- Apoe (apolipoprotein E): ISO from ClinVar PMID:10432380

Identifier: DOID:9002208
Parent terms: is a Hyperlipoproteinemia Type II
